Riboflavin biosynthesis in Gloeophyllum trabeum ATCC 11539

Class: Cofactor biosynthesis. Proteins placed by automatic annotation (unreviewed entries).

Sub-pathway: 2-hydroxy-3-oxobutyl phosphate from D-ribulose 5-phosphate
Step 1 of 1: 3,4-dihydroxy-2-butanone-4-phosphate synthase (EC 4.1.99.12). Genes: GLOTRDRAFT_39786 (S7RU27)
  D-ribulose 5-phosphate = (2S)-2-hydroxy-3-oxobutyl phosphate + formate + H(+) [RHEA:18457]

Sub-pathway: riboflavin from 2-hydroxy-3-oxobutyl phosphate and 5-amino-6-(D-ribitylamino)uracil
Step 1 of 2: 6,7-dimethyl-8-ribityllumazine synthase (EC 2.5.1.78). Genes: GLOTRDRAFT_109956 (S7QF48)
  (2S)-2-hydroxy-3-oxobutyl phosphate + 5-amino-6-(D-ribitylamino)uracil = 6,7-dimethyl-8-(1-D-ribityl)lumazine + phosphate + 2 H2O + H(+) [RHEA:26152]
